Methylglyoxal degradation in Alteripontixanthobacter maritimus

Class: Secondary metabolite metabolism. Proteins placed by automatic annotation (unreviewed entries).

Sub-pathway: (R)-lactate from methylglyoxal
Step 2 of 2: hydroxyacylglutathione hydrolase (EC 3.1.2.6). Genes: gloB (HME9302_01381, A0A369Q5L7)
  an S-(2-hydroxyacyl)glutathione + H2O = a 2-hydroxy carboxylate + glutathione + H(+) [RHEA:21864]
